MapMan bin: DNA damage response > homologous recombination repair (HR) > BRCA1-BARD1 DNA-damage response heterodimer
Species: Ananas comosus
Database: MapMan bin assignment (PLAZA 5.0)
Identifier: 14.3.1
Parent bin: DNA damage response > homologous recombination repair (HR)
Child terms with annotated genes: DNA damage response > homologous recombination repair (HR) > BRCA1-BARD1 DNA-damage response heterodimer > component BRCA1/BARD1 (4)

DNA damage response > homologous recombination repair (HR) > BRCA1-BARD1 DNA-damage response heterodimer > component BRCA1/BARD1 (4):
Aco012603, LOC109722147, Aco005090, Aco008966
